salvigenin biosynthesis

Organism: Prunus persica
Source: PpersicaCyc enzyme list, placed on PMN pathways by enzyme name (computationally predicted pathway/genome database)

Reactions in order:
1. (2S)-naringenin + dioxygen + NADPH => apigenin + NADP+ + 2 H2O (EC 1.14.13; RXN-7650)
   no enzyme is linked to this step in the database
2. S-adenosyl-L-methionine + apigenin => S-adenosyl-L-homocysteine + genkwanin (EC 2.1.1; RXN-14661)
   no enzyme is linked to this step in the database
3. genkwanin + dioxygen + NADPH + H+ => scutellarein 7-methyl ether + H2O + NADP+ (EC 1.14.13; RXN-14748)
   enzyme: genkwanin 6-hydroxylase, encoded by Prupe.1G387000, Prupe.1G387500, Prupe.1G387200, Prupe.1G537400, Prupe.1G387100, Prupe.1G538000, Prupe.1G386800, Prupe.1G387400, Prupe.3G064700, Prupe.1G537600, Prupe.1G386900, Prupe.1G387300, Prupe.3G066200
4. S-adenosyl-L-methionine + scutellarein 7-methyl ether => cirsimaritin + S-adenosyl-L-homocysteine + H+ (EC 2.1.1; RXN-15528)
   no enzyme is linked to this step in the database
5. S-adenosyl-L-methionine + cirsimaritin => salvigenin + S-adenosyl-L-homocysteine + H+ (EC 2.1.1; RXN-15530)
   no enzyme is linked to this step in the database
6. S-adenosyl-L-methionine + scutellarein 7-methyl ether => ladanein + S-adenosyl-L-homocysteine + H+ (EC 2.1.1; RXN-15529)
   no enzyme is linked to this step in the database
   follows step 3
7. S-adenosyl-L-methionine + genkwanin => H+ + apigenin-7,4'-dimethyl ether + S-adenosyl-L-homocysteine (EC 2.1.1; RXN-14750)
   no enzyme is linked to this step in the database
   follows step 2
8. apigenin-7,4'-dimethyl ether + dioxygen + NADPH + H+ => ladanein + H2O + NADP+ (EC 1.14.13; RXN-14751)
   enzyme: apigenin-7,4'-dimethyl ether 6-hydroxylase, encoded by Prupe.1G387000, Prupe.1G387500, Prupe.1G387200, Prupe.1G537400, Prupe.1G387100, Prupe.1G538000, Prupe.1G386800, Prupe.1G387400, Prupe.3G064700, Prupe.1G537600, Prupe.1G386900, Prupe.1G387300, Prupe.3G066200
9. S-adenosyl-L-methionine + ladanein => H+ + salvigenin + S-adenosyl-L-homocysteine (EC 2.1.1; RXN-14752)
   no enzyme is linked to this step in the database
   follows step 6, 7

Genes (13): Prupe.1G387000, Prupe.1G387500, Prupe.1G387200, Prupe.1G537400, Prupe.1G387100, Prupe.1G538000, Prupe.1G386800, Prupe.1G387400, Prupe.3G064700, Prupe.1G537600, Prupe.1G386900, Prupe.1G387300, Prupe.3G066200

Identifier: PWY-7325
Pathway class: Flavone Biosynthesis
Linked pathways: naringenin -> flavonoid biosynthesis
Evidence in the reference record: computational

Summary (from the reference record of this pathway):
Salvigenin is a flavonoid found in sweet basil (Ocimum basilicum) and numerous other plant species [PMID 20804824, 21893325, 22923679]. Flavonoids are found throughout the plant kingdom where they play diverse and important physiological roles [PMID 21880658]. Many of these structurally diverse compounds also have an impact on human health and the enzymes involved in their production are attractive candidates for metabolic engineering [PMID 21732240]. Notably, salvigenin has neuroprotective effects, likely due to its antioxidant activity [PMID 22899171]. Flavone metabolism in basil appears to occur in complex manner. While apigenin appears to be a general precursor of this pathway multiple routes with varying orders of hydroxylation and methylation seem to be involved in the production of salvigenin [PMID 23184958]. A similar pattern is found in the downstream nevadensin biosynthesis pathway [PMID 23747095]. Both of these pathways take place in the peltate trichomes on basil leaves [PMID 23184958]. The pathway has been delineated based on the experimental approach of integrating biochemical, metabolic and transcript data which provide insights into substrate preferences for the various O-methyltransferases and metabolite fluxes within the metabolic network of salvigenin biosynthesis. The occurrence and availability of accumulating intermediates (genkwanin, apigenin-7,4'-dimethyl ether, ladanein, cirsimaritin and salvigenin) and key compounds such as apigenin and scutellarein 7-methyl ether obtained from metabolite profiles in connection with substrate affinities of 7-O (FOMT1+2), 6-O (FOMT4+6), and 4'-O-methyltransferases (FOMT3+5) directs the order of the metabolite decoration with methyl and hydroxyl groups in this pathway and indicates the most favorable biosynthetic route [PMID 22923679].
